One subsystem of Path2Models BMID000000140833, a genome-scale metabolic model of Populus trichocarpa: 43 reactions and 38 genes.
The model assigns no subsystems; reactions are grouped by the KEGG pathway of their KEGG reaction, so a group may be only a fragment of its pathway. Arrows are two-way because the pipeline did not curate directions.

- capsorubin <=> all-trans-violaxanthin in the intracellular. violaxanthin-capsorubin isomerase (ketone-forming) (EC 5.3.99.8), encoded by POPTR_556844. KEGG R07320.
- H2O + L-dehydroascorbate + antheraxanthin <=> ascorbate + all-trans-violaxanthin in the intracellular. violaxanthin:ascorbate oxidoreductase (EC 1.10.99.3), encoded by POPTR_571158 or POPTR_760467 or POPTR_764537. KEGG R07178.
- H2O + all-trans-violaxanthin + NAD(+) <=> H(+) + NADH(2-) + dioxygen + antheraxanthin in the intracellular. zeaxanthin,NADH:oxygen oxidoreductase (EC 1.14.13.90), encoded by POPTR_760467 or POPTR_764537 or POPTR_571158. KEGG R06947.
- antheraxanthin <=> capsanthin in the intracellular. antheraxanthin-capsanthin isomerase (ketone-forming) (EC 5.3.99.8), encoded by POPTR_556844. KEGG R07321.
- H2O + L-dehydroascorbate + zeaxanthin <=> ascorbate + antheraxanthin in the intracellular. antheraxanthin:ascorbate oxidoreductase (EC 1.10.99.3), encoded by POPTR_571158 or POPTR_760467 or POPTR_764537. KEGG R07179.
- H2O + NADP(+) + all-trans-violaxanthin <=> H(+) + dioxygen + antheraxanthin + NADPH in the intracellular. zeaxanthin,NAD(P)H:oxygen oxidoreductase (EC 1.14.13.90), encoded by POPTR_760467 or POPTR_764537 or POPTR_571158. KEGG R07200.
- H2O + antheraxanthin + NAD(+) <=> H(+) + NADH(2-) + dioxygen + zeaxanthin in the intracellular. zeaxanthin,NADH:oxygen oxidoreductase (EC 1.14.13.90), encoded by POPTR_760467 or POPTR_764537 or POPTR_571158. KEGG R06946.
- H2O + NADP(+) + antheraxanthin <=> H(+) + dioxygen + zeaxanthin + NADPH in the intracellular. zeaxanthin,NADPH:oxygen oxidoreductase (EC 1.14.13.90), encoded by POPTR_760467 or POPTR_764537 or POPTR_571158. KEGG R07199.
- H2O + zeaxanthin + NAD(+) <=> H(+) + NADH(2-) + beta-cryptoxanthin + dioxygen in the intracellular. beta-cryptoxanthin,NADH:oxygen 3'-oxidoreductase (EC 1.14.13.129), encoded by POPTR_1075961 or POPTR_180252 or POPTR_826998 or POPTR_357124. KEGG R07559.
- beta-cryptoxanthin + H2O + NAD(+) <=> H(+) + NADH(2-) + dioxygen + all-trans-beta-carotene in the intracellular. beta-carotene,NADH:oxygen 3-oxidoreductase (EC 1.14.13.129), encoded by POPTR_1075961 or POPTR_180252 or POPTR_826998 or POPTR_357124. KEGG R07558.
- all-trans-beta-carotene <=> gamma-carotene in the intracellular. carotenoid beta-end group lyase (decyclizing) (EC 5.5.1.19), encoded by POPTR_652630 or POPTR_667325 or POPTR_679879. KEGG R03824.
- lycopene <=> gamma-carotene in the intracellular. carotenoid beta-end group lyase (decyclizing) (EC 5.5.1.19), encoded by POPTR_652630 or POPTR_667325 or POPTR_679879. KEGG R05341.
- H2O + lutein + NAD(+) <=> H(+) + NADH(2-) + alpha-cryptoxanthin + dioxygen in the intracellular. alpha-cryptoxanthin,NADH:oxygen 3-oxidoreductase (EC 1.14.13.129), encoded by POPTR_1075961 or POPTR_180252 or POPTR_826998. KEGG R07851.
- H2O + alpha-cryptoxanthin + an oxidized electron acceptor <=> alpha-carotene + AH2 + dioxygen in the intracellular. alpha-carotene,hydrogen-donor:oxygen oxidoreductase (3'-hydroxylating) (EC 1.14.99.45), encoded by POPTR_589522. KEGG R07850.
- H2O + NAD(+) + zeinoxanthin <=> H(+) + NADH(2-) + alpha-carotene + dioxygen in the intracellular. alpha-carotene,NADH:oxygen 3-oxidoreductase (EC 1.14.13.129), encoded by POPTR_1075961 or POPTR_180252 or POPTR_826998 or POPTR_357124. KEGG R07530.
- delta-carotene <=> alpha-carotene in the intracellular. carotenoid beta-end group lyase (decyclizing) (EC 5.5.1.-, 5.5.1.19), encoded by POPTR_652630 or POPTR_667325 or POPTR_679879. KEGG R06962.
- H(+) + NADH(2-) + abscisic aldehyde <=> 2-cis,4-trans-xanthoxin + NAD(+) in the intracellular. xanthoxin:NAD+ oxidoreductase (EC 1.1.1.288), encoded by POPTR_547844. KEGG R06954.
- 2-cis,4-trans-xanthoxin + (3S,5R,6R)-3,5-dihydroxy-6,7-didehydro-5,6-dihydro-12'-apo-beta-caroten-12'-al <=> 9'-cis-neoxanthin + dioxygen in the intracellular. 9'-cis-Neoxanthin:9-cis-epoxycarotenoid dioxygenase (EC 1.13.11.51), encoded by POPTR_1116639 or POPTR_568831 or POPTR_805840 or POPTR_877453 or POPTR_879748 or POPTR_913328 or POPTR_941222. KEGG R06952.
- H2O + (+)-8'-hydroxyabscisate + NADP(+) <=> H(+) + (+)-abscisate + dioxygen + NADPH in the intracellular. abscisate,NADPH:oxygen oxidoreductase (8'-hydroxylating) (EC 1.14.13.93), encoded by POPTR_703119 or POPTR_704322 or POPTR_723222 or POPTR_783291. KEGG R07202.
- 2-cis,4-trans-xanthoxin + (3S,5R,6S)-5,6-epoxy-3-hydroxy-5,6-dihydro-12'-apo-beta-caroten-12'-al <=> 9-cis-violaxanthin + dioxygen in the intracellular. 9-cis-Violaxanthin:9-cis-epoxycarotenoid dioxygenase (EC 1.13.11.51), encoded by POPTR_1116639 or POPTR_568831 or POPTR_805840 or POPTR_877453 or POPTR_879748 or POPTR_913328 or POPTR_941222. KEGG R06953.
- H2O + 3'-hydroxyechinenone + NAD(+) <=> H(+) + NADH(2-) + echinenone + dioxygen in the intracellular. echinenone,NADH:oxygen 3'-oxidoreductase (EC 1.14.13.129), encoded by POPTR_1075961 or POPTR_180252 or POPTR_826998. KEGG R07561.
- H2O + 3-hydroxyechinenone + NAD(+) <=> H(+) + NADH(2-) + echinenone + dioxygen in the intracellular. echinenone,NADH:oxygen 3-oxidoreductase (EC 1.14.13.129), encoded by POPTR_1075961 or POPTR_180252 or POPTR_826998. KEGG R07562.
- H2O + adonirubin + NAD(+) <=> H(+) + NADH(2-) + canthaxanthin + dioxygen in the intracellular. canthaxanthin,NADH:oxygen 3-oxidoreductase (EC 1.14.13.129), encoded by POPTR_1075961 or POPTR_180252 or POPTR_826998. KEGG R07568.
- H2O + astaxanthin + NAD(+) <=> H(+) + NADH(2-) + adonirubin + dioxygen in the intracellular. phoenicoxanthin,NADH:oxygen 3'-oxidoreductase (EC 1.14.13.129), encoded by POPTR_1075961 or POPTR_180252 or POPTR_826998. KEGG R07572.
- H2O + adonixanthin + NAD(+) <=> H(+) + NADH(2-) + 3'-hydroxyechinenone + dioxygen in the intracellular. 3'-hydroxyechinenone,NADH:oxygen 3-oxidoreductase (EC 1.14.13.129), encoded by POPTR_1075961 or POPTR_180252 or POPTR_826998. KEGG R07569.
- H2O + adonixanthin + NAD(+) <=> H(+) + NADH(2-) + dioxygen + 3-hydroxyechinenone in the intracellular. 3-hydroxyechinenone,NADH:oxygen 3'-oxidoreductase (EC 1.14.13.129), encoded by POPTR_1075961 or POPTR_180252 or POPTR_826998. KEGG R07570.
- H2O + lutein + an oxidized electron acceptor <=> AH2 + dioxygen + zeinoxanthin in the intracellular. Zeinoxanthin,hydrogen-donor:oxygen oxidoreductase (3'-hydroxylating) (EC 1.14.99.45), encoded by POPTR_589522. KEGG R07531.
- 2 H2O + lycopene + an oxidized electron acceptor <=> AH2 + dioxygen + neurosporene in the intracellular. Neurosporene, hydrogen-donor:oxygen oxidoreductase (EC 1.3.5.6, 1.3.99.26, 1.3.99.30, 1.3.99.31), encoded by POPTR_806861 or POPTR_836745. KEGG R04800.
- 2 H2O + an oxidized electron acceptor + neurosporene <=> all-trans-zeta-carotene + AH2 + dioxygen in the intracellular. zeta-Carotene, hydrogen-donor:oxygen oxidoreductase (EC 1.3.5.6, 1.3.99.26, 1.3.99.28, 1.3.99.30, 1.3.99.31), encoded by POPTR_806861 or POPTR_836745. KEGG R04798.
- all-trans-zeta-carotene + AH2 <=> all-trans-phytofluene + an oxidized electron acceptor in the intracellular. 15-cis-phytoene:acceptor oxidoreductase (EC 1.3.5.5, 1.3.99.-, 1.3.99.28, 1.3.99.29, 1.3.99.30, 1.3.99.31), encoded by POPTR_1099624 or POPTR_553085. KEGG R04787.
- all-trans-phytofluene + AH2 <=> all-trans-phytoene + an oxidized electron acceptor in the intracellular. 15-cis-phytoene:plastoquinone oxidoreductase (EC 1.3.5.5), encoded by POPTR_1099624 or POPTR_553085. KEGG R04786.
- diphosphate(3-) + all-trans-phytoene <=> (1R,2R,3R)-prephytoene diphosphate in the intracellular. prephytoene diphosphate:geranylgeranyl-diphosphate geranylgeranyltransferase (EC 2.5.1.32, 2.5.1.99), encoded by POPTR_1111208 or POPTR_177947 or POPTR_754353 or POPTR_831025 or POPTR_859793. KEGG R07270.
- diphosphate(3-) + 15-cis-phytoene <=> (1R,2R,3R)-prephytoene diphosphate in the intracellular. prephytoene diphosphate:geranylgeranyl-diphosphate geranylgeranyltransferase (EC 2.5.1.32), encoded by POPTR_1111208 or POPTR_177947 or POPTR_754353 or POPTR_831025 or POPTR_859793. KEGG R04218.
- 2 Geranylgeranyl diphosphate <=> diphosphate(3-) + (1R,2R,3R)-prephytoene diphosphate in the intracellular. Geranylgeranyl-diphosphate:geranylgeranyl-diphosphate geranylgeranyltransferase (EC 2.5.1.32, 2.5.1.99), encoded by POPTR_1111208 or POPTR_177947 or POPTR_754353 or POPTR_831025 or POPTR_859793. KEGG R02065.
- 2 Farnesyl diphosphate <=> diphosphate(3-) + presqualene diphosphate in the intracellular. farnesyl-diphosphate:farnesyl-diphosphate farnesyltransferase (EC 2.5.1.-, 2.5.1.103, 2.5.1.21, 2.5.1.96), encoded by POPTR_818128 or POPTR_833037. KEGG R00702.
- neurosporene <=> beta-zeacarotene in the intracellular. carotenoid beta-end group lyase (decyclizing) (EC 5.5.1.-, 5.5.1.19), encoded by POPTR_652630 or POPTR_667325 or POPTR_679879. KEGG R04801.
- beta-zeacarotene <=> 7,8-Dihydro-beta-carotene in the intracellular. carotenoid beta-end group lyase (decyclizing) (EC 5.5.1.19), encoded by POPTR_652630 or POPTR_667325 or POPTR_679879. KEGG R07856.
- 9,9'-di-cis-zeta-carotene <=> 9,9',15-tri-cis-zeta-carotene in the intracellular. 9,15,9'-tricis-zeta-carotene cis-trans-isomerase (EC 5.2.1.12), encoded by POPTR_572894. KEGG R09655.
- 9,9',15-tri-cis-zeta-carotene + Plastoquinol <=> 15,9'-di-cis-phytofluene + Plastoquinone in the intracellular. 15,9'-dicis-phytofluene:plastoquinone oxidoreductase (EC 1.3.5.5), encoded by POPTR_1099624 or POPTR_553085. KEGG R09654.
- 15-cis-phytoene + Plastoquinone <=> 15,9'-di-cis-phytofluene + Plastoquinol in the intracellular. 15-cis-phytoene:plastoquinone oxidoreductase (EC 1.3.5.5), encoded by POPTR_1099624 or POPTR_553085. KEGG R09653.
- a quinone + 9,9'-di-cis-zeta-carotene <=> a quinol + 7,9,9'-tri-cis-neurosporene in the intracellular. 9,9'-dicis-zeta-carotene:quinone oxidoreductase (EC 1.3.5.6), encoded by POPTR_806861 or POPTR_836745. KEGG R09656.
- a quinone + 7,9,9'-tri-cis-neurosporene <=> 7,7',9,9'-tetra-cis-lycopene + a quinol in the intracellular. 7,9,9'-tricis-neurosporene:quinone oxidoreductase (EC 1.3.5.6), encoded by POPTR_806861 or POPTR_836745. KEGG R09658.
- lycopene <=> 7,7',9,9'-tetra-cis-lycopene in the intracellular. 7,9,7',9'-tetracis-lycopene cis-trans-isomerase (EC 5.2.1.13), encoded by POPTR_866125 or POPTR_904781. KEGG R07512.

Subsystem: Carotenoid biosynthesis